One subsystem of AGORA2 Selenomonas ruminantium AC2024, a genome-scale metabolic model of Selenomonas ruminantium AC2024, version 2.01: 3 reactions and 6 genes.

reaction | equation | compartment | EC | gene rule | PMID
2-Dehydro-3-deoxy-L-arabinonate hydro-lyase | 2-Dehydro-3-deoxy-L-pentonate -> 2,5-Dioxopentanoate + H2O | cytosol | 4.2.1.43 | g.242786.CDS.1205 | -
L-ascorbate 6-phosphate lactonase | L-ascorbate-6-phosphate + H2O -> 3-keto-L-gulonate-6-phosphate + H+ | cytosol | 3.1.1.- | g.242786.CDS.343 | -
galactarate dehydratase | D-Galactarate -> 5-Dehydro-4-deoxy-D-glucarate + H2O | cytosol | 4.2.1.42 | g.242786.CDS.656 or g.242786.CDS.1025 or g.242786.CDS.1357 or g.242786.CDS.1161 | -

Genes: g.242786.CDS.1205, g.242786.CDS.343, g.242786.CDS.656, g.242786.CDS.1025, g.242786.CDS.1357, g.242786.CDS.1161

Subsystem: Ascorbate and aldarate metabolism